Retinol metabolism - Osmerus eperlanus (European smelt)
KEGG pathway oep00830
Organism: Osmerus eperlanus (European smelt) (Eukaryotes > Animals > Fishes > other Teleostei)
Genes are placed on KEGG's reference pathway by orthology. The organism may not use every step.
Class: Metabolism > Metabolism of cofactors and vitamins

Reactions:
* beta-Carotene => Retinal. beta-Carotene + Oxygen <=> 2 Retinal (R00032, EC 1.13.11.63). Catalysed by beta-carotene 15,15'-dioxygenase: bco1l (134028441), bco1 (134028445).
* Retinal => Retinoate. Retinal + NAD+ + H2O <=> Retinoate + NADH + H+ (R02123, EC 1.2.1.36). Catalysed by retinal dehydrogenase: 134011760, aldh1a2 (134027953), aldh1a3 (134028165).
* Retinoate => all-trans-Retinoyl-beta-glucuronide. Retinoate + UDP-glucuronate <=> all-trans-Retinoyl-beta-glucuronide + UDP (R02902, EC 2.4.1.17). Catalysed by glucuronosyltransferase: 134016462, 134016463, 134016466, 134021530, 134028548, 134031083.
* Retinal => Retinoate. Retinal + Oxygen + H2O <=> Retinoate + Hydrogen peroxide (R02125, EC 1.2.3.1). Catalysed by aldehyde oxidase: aox5 (134007352), aox6 (134007605).
* 11-cis-Retinal <=> 11-cis-Retinol. 11-cis-Retinol + NAD+ <=> 11-cis-Retinal + NADH + H+ (R03048, EC 1.1.1.315, 1.1.1.-). Catalysed by 11-cis-retinol dehydrogenase / 3alpha-hydroxysteroid dehydrogenase: rdh5 (134027520); retinol dehydrogenase 10: 134026002, rdh20 (134026081), rdh10a (134034971), rdh10b (134036367).
* 11-cis-Retinol => 11-cis-Retinyl palmitate. Palmitoyl-CoA + 11-cis-Retinol <=> CoA + 11-cis-Retinyl palmitate (R08381, EC 2.3.1.76). Catalysed by diacylglycerol O-acyltransferase 1: 134021757, dgat1b (134022997), dgat1a (134040581).
* 11-cis-Retinol => 11-cis-Retinyl palmitate. Palmitoylphosphatidylcholine + 11-cis-Retinol <=> 11-cis-Retinyl palmitate + 2-Acyl-sn-glycero-3-phosphocholine (R08389, EC 2.3.1.135). Catalysed by phosphatidylcholine-retinol O-acyltransferase: 134016027, 134016351, lrata (134033284), si:dkey-30k22.5 (134033288).
* 11-cis-Retinal <=> 11-cis-Retinol. 11-cis-Retinol + NADP+ <=> 11-cis-Retinal + NADPH + H+ (R08380, EC 1.1.1.-). Catalysed by retinol dehydrogenase 10: 134026002, rdh20, rdh10a, rdh10b.
* 9-cis-Retinol <=> 9-cis-Retinal. 9-cis-Retinol + NAD+ <=> 9-cis-Retinal + NADH + H+ (R08382, EC 1.1.1.315). Catalysed by 11-cis-retinol dehydrogenase / 3alpha-hydroxysteroid dehydrogenase: rdh5.
* 9-cis-Retinal => 9-cis-Retinoic acid. 9-cis-Retinal + Oxygen + H2O <=> 9-cis-Retinoic acid + Hydrogen peroxide (R08384, EC 1.2.3.1). Catalysed by aldehyde oxidase: aox5, aox6.
* 9-cis-Retinal => 9-cis-Retinoic acid. 9-cis-Retinal + NAD+ + H2O <=> 9-cis-Retinoic acid + NADH + H+ (R08385, EC 1.2.1.36). Catalysed by retinal dehydrogenase: 134011760, aldh1a2, aldh1a3.
* 9-cis-Retinol <=> 9-cis-Retinal. 9-cis-Retinol + NADP+ <=> 9-cis-Retinal + NADPH + H+ (R08383, EC 1.1.1.-). Catalysed by dehydrogenase/reductase SDR family member 4: dhrs4 (134009770); retinol dehydrogenase 12: 134021124, crdhl (134023058), rdh12 (134026697), si:ch211-107o10.3 (134027752), zgc:112332 (134034886), rdh12l (134035117), si:dkey-73n8.3 (134035377), 134036791, crdh (134040854).
* Retinol <=> Retinal. Retinol + NAD+ <=> Retinal + NADH + H+ (R02124, EC 1.1.1.1, 1.1.1.105). Catalysed by S-(hydroxymethyl)glutathione dehydrogenase / alcohol dehydrogenase: 134027141, adh5 (134032581), 134032596; all-trans-retinol dehydrogenase (NAD+): 134015956, sdr16c5b (134034757); dehydrogenase/reductase SDR family member 7C: dhrs7cb (134031809), 134040560.
* Retinol => Retinyl ester. Acyl-CoA + Retinol <=> CoA + Retinyl ester (R02366, EC 2.3.1.76). Catalysed by diacylglycerol O-acyltransferase 1: 134021757, dgat1b, dgat1a.
* Retinyl ester => Retinol. Retinyl palmitate + H2O <=> Retinol + Hexadecanoic acid (R02368, EC 3.1.1.-). Catalysed by patatin-like phospholipase domain-containing protein 4: pnpla4 (134007545).
* Retinol <=> Retinyl palmitate. Palmitoyl-CoA + Retinol <=> CoA + Retinyl palmitate (R02367, EC 2.3.1.76). Catalysed by diacylglycerol O-acyltransferase 1: 134021757, dgat1b, dgat1a.
* Retinol => all-trans-13,14-Dihydroretinol. all-trans-13,14-Dihydroretinol + Acceptor <=> Retinol + Reduced acceptor (R07163, EC 1.3.99.23). Catalysed by all-trans-retinol 13,14-reductase: 134007049, 134007056, si:ch1073-13h15.3 (134031856), 134039997.
* Retinol <=> Retinal. Retinol + NADP+ <=> Retinal + NADPH + H+ (R08379, EC 1.1.1.300, 1.1.1.-). Catalysed by short-chain dehydrogenase/reductase 3: dhrs3a (134019092), dhrs3b (134021137); dehydrogenase/reductase SDR family member 4: dhrs4; retinol dehydrogenase 8: 134008961, zmp:0000001048 (134010412), rdh8a (134010681), zgc:109982 (134012799); retinol dehydrogenase 10: 134026002, rdh20, rdh10a, rdh10b; retinol dehydrogenase 12: 134021124, crdhl, rdh12, si:ch211-107o10.3, zgc:112332, rdh12l, si:dkey-73n8.3, 134036791, crdh; retinol dehydrogenase 13: 134030917.
* Retinol => Retinyl ester. Phosphatidylcholine + Retinol <=> 2-Acyl-sn-glycero-3-phosphocholine + Retinyl ester (R08387, EC 2.3.1.135). Catalysed by phosphatidylcholine-retinol O-acyltransferase: 134016027, 134016351, lrata, si:dkey-30k22.5.
* Retinyl ester => 11-cis-Retinol. Retinyl ester + H2O <=> 11-cis-Retinol + Fatty acid (R08388, EC 3.1.1.64). Catalysed by retinoid isomerohydrolase / lutein isomerase: 134012925, rpe65a (134036267).
* Retinol => all-trans-3,4-Didehydroretinol. Retinol + 2 Reduced adrenal ferredoxin + 2 H+ + Oxygen <=> all-trans-3,4-Didehydroretinol + 2 Oxidized adrenal ferredoxin + 2 H2O (R11952, EC 1.14.19.53). Catalysed by all-trans-retinol 3,4-desaturase: cyp27c1 (134007741).
